# D-Amino acid metabolism - Acidovorax carolinensis NA2
KEGG pathway acid00470
Organism: Acidovorax carolinensis NA2 (Prokaryotes > Bacteria > Betaproteobacteria > Acidovorax)
Projected from a reference pathway through KEGG orthologs, so not all of it need apply to this organism.
Class: Metabolism > Metabolism of other amino acids

## Reactions
* L-Alanine <=> D-Alanine (R00401, EC 5.1.1.1). Catalysed by alanine racemase: CBP33_00915.
* D-Alanine => D-Alanyl-D-alanine. ATP + 2 D-Alanine <=> ADP + Orthophosphate + D-Alanyl-D-alanine (R01150, EC 6.3.2.4). Catalysed by D-alanine-D-alanine ligase: CBP33_03045.
* D-Glutamate => UDP-N-acetylmuramoyl-L-alanyl-D-glutamate. ATP + UDP-N-acetylmuramoyl-L-alanine + D-Glutamate <=> ADP + Orthophosphate + UDP-N-acetylmuramoyl-L-alanyl-D-glutamate (R02783, EC 6.3.2.9). Catalysed by UDP-N-acetylmuramoylalanine--D-glutamate ligase: CBP33_03025.
* L-Glutamate <=> D-Glutamate (R00260, EC 5.1.1.3). Catalysed by glutamate racemase: CBP33_07500.
* D-Phenylalanine => Phenylpyruvate. D-Phenylalanine + H2O + Quinone <=> Phenylpyruvate + Ammonia + Hydroquinone (R01374, EC 1.4.5.1). Catalysed by D-amino-acid dehydrogenase: CBP33_00425, CBP33_12550, CBP33_16575.
* D-Threonine <=> Acetaldehyde + Glycine. D-Threonine <=> Glycine + Acetaldehyde (R08195, EC 4.1.2.42). Catalysed by D-threonine aldolase: CBP33_02375.
* LL-2,6-Diaminoheptanedioate <=> meso-2,6-Diaminoheptanedioate (R02735, EC 5.1.1.7). Catalysed by diaminopimelate epimerase: CBP33_02935.
* meso-2,6-Diaminoheptanedioate => L-Lysine. meso-2,6-Diaminoheptanedioate <=> L-Lysine + CO2 (R00451, EC 4.1.1.20). Catalysed by diaminopimelate decarboxylase: CBP33_04135, CBP33_17125.
